Organism: Selaginella moellendorffii
Source: MapMan bin assignment (PLAZA 5.0)

Genes assigned to this bin (2):
- SMO304G0079
- SMO367G0932

MapMan bin: Polyamine metabolism > spermidine biosynthesis > thermospermine synthase
Identifier: 8.2.4
Parent bin: Polyamine metabolism > spermidine biosynthesis
